EMBL GEMs Thermus islandicus DSM 21543: Lipids
Organism: Thermus islandicus DSM 21543
6 reactions and 5 genes.
The model file names no subsystems; reactions are grouped by the subsystem or pathway that their identifiers have in BiGG, VMH, KEGG or MetaCyc, so a group may be only a fragment of its pathway.

1. Acetyl CoA C acyltransferase  decanoyl CoA (ACACT5r_1), EC 2.3.1.16
   Acetyl-CoA + Decanoyl CoA <-> 3-Oxododecanoyl-CoA + CoA  (cytosol)
   Genes: WP_022799322.1

2. Acetyl CoA C acyltransferase  dodecanoyl CoA (ACACT6r_1)
   Acetyl-CoA + Dodecanoyl CoA n C120CoA <-> 3-Oxotetradecanoyl-CoA + CoA  (cytosol)
   Genes: WP_022799322.1

3. Acyl CoA dehydrogenase  2 methylbutnoyl CoA (ACOAD20), EC 1.3.99.2
   O2 + 2 2-Methylbutanoyl-CoA -> 2 H2O + 2 Trans-2-Methylbut-2-enoyl-CoA  (cytosol)
   Genes: WP_022797526.1 or WP_022799321.1

4. Acyl CoA dehydrogenase  decanoyl CoA (ACOAD4_1), EC 1.1.1, 1.3.99.3
   NAD+ + Decanoyl CoA <-> Trans-Dec-2-enoyl-CoA + H+ + NADH  (cytosol)
   Genes: WP_022797526.1 or WP_022798018.1

5. Acyl CoA dehydrogenase  dodecanoyl CoA (ACOAD5_1)
   NAD+ + Dodecanoyl CoA n C120CoA <-> H+ + NADH + Trans Dodec 2 enoyl CoA  (cytosol)
   Genes: WP_022797526.1 or WP_022798018.1

6. 3 hydroxyacyl CoA dehydrogenase (HACOADr)
   NAD+ + 3-Hydroxy-2-methylpropanoate -> H+ + NADH + S Methylmalonate semialdehyde  (cytosol)
   Genes: WP_028490804.1

Genes: WP_022799322.1, WP_022797526.1, WP_022799321.1, WP_022798018.1, WP_028490804.1